# Enzyme classification > EC_1 oxidoreductases > EC_1.14 oxidoreductase acting on paired donor with incorporation or reduction of molecular oxygen

Organism: Schrenkiella parvula
Source: MapMan bin assignment (PLAZA 5.0)

Genes assigned to this bin (180):
Sp1g01100, Sp1g03155, Sp1g03160, Sp1g03190, Sp1g03200, Sp1g05360, Sp1g05370, Sp1g10230, Sp1g11300, Sp1g11620, Sp1g11630, Sp1g11640, Sp1g11670, Sp1g12200, Sp1g15130, Sp1g15140, Sp1g17470, Sp1g23250, Sp1g29930, Sp1g29980, Sp1g30060, Sp1g32170, Sp1g37370, Sp1g37710, Sp1g38300,
Sp1g39370, Sp1g39390, Sp1g39410, Sp1g41550, Sp1g41560, Sp2g01470, Sp2g05880, Sp2g08320, Sp2g08330, Sp2g15010, Sp2g15340, Sp2g15370, Sp2g15380, Sp2g15390, Sp2g15400, Sp2g15410, Sp2g15420, Sp2g15430, Sp2g15440, Sp2g15450, Sp2g15460, Sp2g15470, Sp2g15480, Sp2g15630, Sp2g15640,
Sp2g17390, Sp2g22350, Sp2g22390, Sp2g29350, Sp3g09470, Sp3g12880, Sp3g12890, Sp3g12900, Sp3g12910, Sp3g12920, Sp3g13820, Sp3g13830, Sp3g17100, Sp3g17110, Sp3g18105, Sp3g18110, Sp3g18120, Sp3g22780, Sp3g27400, Sp3g31160, Sp3g31920, Sp4g01000, Sp4g01840, Sp4g02230, Sp4g02250,
Sp4g03120, Sp4g03180, Sp4g12070, Sp4g13260, Sp4g13270, Sp4g20530, Sp4g24430, Sp4g24970, Sp4g26890, Sp4g27540, Sp4g27590, Sp4g27600, Sp4g27610, Sp4g27620, Sp4g27630, Sp4g28710, Sp5g01470, Sp5g02320, Sp5g02930, Sp5g05930, Sp5g06560, Sp5g09030, Sp5g09040, Sp5g09050, Sp5g09060,
Sp5g09350, Sp5g11950, Sp5g12480, Sp5g13730, Sp5g13740, Sp5g13760, Sp5g16830, Sp5g19200, Sp5g22040, Sp5g24090, Sp5g28270, Sp5g29340, Sp5g30260, Sp5g33590, Sp5g33640, Sp5g35490, Sp6g05260, Sp6g05270, Sp6g05280, Sp6g13510, Sp6g14620, Sp6g18990, Sp6g20360, Sp6g21240, Sp6g24020,
Sp6g24030, Sp6g29620, Sp6g31360, Sp6g32840, Sp6g33450, Sp6g35380, Sp6g35970, Sp6g36990, Sp6g37000, Sp6g37260, Sp6g38400, Sp6g38410, Sp7g00990, Sp7g01000, Sp7g03600, Sp7g03810, Sp7g06090, Sp7g09440, Sp7g10800, Sp7g12040, Sp7g12870, Sp7g13500, Sp7g13520, Sp7g13540, Sp7g13550,
Sp7g14050, Sp7g14120, Sp7g14840, Sp7g17340, Sp7g17350, Sp7g18740, Sp7g19290, Sp7g20700, Sp7g21270, Sp7g23320, Sp7g27540, Sp7g29760, Sp7g34980, Sp7g34990, Sp7g35000, Sp7g35010, Sp7g35020, Sp7g35030, Sp7g36370, Sp7g36390, Sp7g36400, Sp7g36410, SpUn0028_0060, SpUn0236_0010, SpUn0236_0020,
SpUn0440_0010, SpUn0536_0010, SpUn0536_0020, SpUn0541_0010, SpUn1491_0010

Identifier: 50.1.13
Parent bin: Enzyme classification > EC_1 oxidoreductases
